Nephrotic syndrome
Organism: Mus musculus. WikiPathways WP4758.
This pathway was inferred from Homo sapiens pathway WP4758.gpml (WP4758_r129306) with a 89.0% conversion rate.
Classified as: kidney disease; disease pathway; glomerular visceral epithelial cell

This annotated list collects genes that have been associated with familial and sporadic nephrotic syndrome in humans. The list was presented in PMID: 25667580


Also drawn, without a connecting line: Nphs1; Wt1; Actn4; Nphs2; Lmx1b; Myh9; Cd2ap; Smarcal1; Inf2; Plce1; E2f3; Synpo; Trpc6; NXF5; Myo1e; Ptpro; Pax2; Arhgap24; Wdr73; Arhgdia; Anln; Emp2; Coq2; Cubn; Coq6; Lamb2; Gpc5; Coq8b; Itgb4; Podxl; Zmpste24; Itga3; Ttc21b; Pdss2; Lmna; Ctla4; Apol11b; CYP11B2; Col4a3; MT-TL1; Col4a4; MT-TI; Col4a5; TRN-GTT4-1; Cd151; Pmm2; Yars (Yars1); Alg1; Scarb2

Gene products (47): Wt1, Lmx1b, Smarcal1, E2f3, Pax2, Wdr73, Lamb2, Itgb4, Itga3, Lmna, Col4a3, Col4a4, Col4a5, Cd151, Nphs1, Nphs2, Cd2ap, Plce1, Trpc6, Ptpro, mt-Tl1, mt-Ti, Coq8b, Zmpste24, Pdss2, Cyp11b2, Coq2, Coq6, Yars1, Actn4, Myh9, Inf2, Synpo, Myo1e, Arhgap24, Arhgdia, Anln, Emp2, Cubn, Gpc5, Podxl, Ttc21b, Ctla4, Apol11b, Pmm2, Alg1, Scarb2

Diagram labels: Slit diaphragm; Nuclear; Actin cytoskeleton & signaling; Mitochondrial; Glomerular basement membrane; Other
References:
- Bierzynska A et al. (2014) Genes and podocytes - new insights into mechanisms of podocytopathy. Front Endocrinol (Lausanne). PMID 25667580